Organism: Rugamonas fusca. Proteins placed by automatic annotation (unreviewed entries).

Other members. Genes: cobA (H3H36_15910, A0A7W2EJ08), cobA (H3H36_25170, A0A7W2EMH7)

Pathway: siroheme biosynthesis (porphyrin-containing compound metabolism) in Rugamonas fusca.
